Malonyl-CoA biosynthesis in Roseivivax sediminis

Class: Lipid metabolism. Proteins placed by automatic annotation (unreviewed entries).

Sub-pathway: malonyl-CoA from acetyl-CoA
Step 1 of 1: biotin carboxylase (EC 6.3.4.14). Genes: SAMN04515678_112133 (A0A1I2C5N6)
  N(6)-biotinyl-L-lysyl-[protein] + hydrogencarbonate + ATP = N(6)-carboxybiotinyl-L-lysyl-[protein] + ADP + phosphate + H(+) [RHEA:13501]
Step 1 of 1: acetyl-CoA carboxytransferase (EC 2.1.3.15). Genes: accD (SAMN04515678_102143, A0A1I1U4E8), accA (SAMN04515678_104130, A0A1I1W4M0)
  N(6)-carboxybiotinyl-L-lysyl-[protein] + acetyl-CoA = N(6)-biotinyl-L-lysyl-[protein] + malonyl-CoA [RHEA:54728]
